EMBL GEMs Pedosphaera parvula Ellin514: Membrane bioenergetics
Organism: Pedosphaera parvula Ellin514
3 reactions and 1 gene.
The model file names no subsystems; reactions are grouped by the subsystem or pathway that their identifiers have in BiGG, VMH, KEGG or MetaCyc, so a group may be only a fragment of its pathway.

- FMN + H+ + NADPH → NADP+ + Flavin mononucleotide reduced in the cytosol. FMN reductase  NADPH dependent, no gene assigned.
- 2 H+ [cytosol] + 0.5 O2 [cytosol] + Menaquinol 7 [cytosol] → H2O [cytosol] + 2 H+ [extracellular space] + Menaquinone 7 [cytosol]. Menaquinol oxidase  71 protons, no gene assigned.
- H+ + NADH + Menaquinone 7 → NAD+ + Menaquinol 7 in the cytosol. NADH dehydrogenase  Menaquinone 7  no proton, encoded by WP_007415489.1.